Organism: Ancylobacter aquaticus. Proteins placed by automatic annotation (unreviewed entries).

Sub-pathway: pyridoxal 5'-phosphate from pyridoxine 5'-phosphate
Step 1 of 1: pyridoxal 5'-phosphate synthase (EC 1.4.3.5). Genes: pdxH (EV667_0806, A0A4R1I6V0)
  pyridoxine 5'-phosphate + O2 = pyridoxal 5'-phosphate + H2O2 [RHEA:15149]
  pyridoxamine 5'-phosphate + O2 + H2O = pyridoxal 5'-phosphate + H2O2 + NH4(+) [RHEA:15817]

Pathway: pyridoxal 5'-phosphate salvage (cofactor metabolism) in Ancylobacter aquaticus.
